# Fructose and mannose metabolism - Streptomyces incarnatus
KEGG pathway sinn00051
Organism: Streptomyces incarnatus (Prokaryotes > Bacteria > Actinomycetota > Streptomyces)
The steps and any description are KEGG's general ones. This genome's genes are matched to them by orthology.
Class: Metabolism > Carbohydrate metabolism

GDP-Man biosynthesis, Fru-6P => GDP-Man (module M01000, complete in this genome)
(1) D-Fructose 6-phosphate <=> D-Mannose 6-phosphate. D-Mannose 6-phosphate <=> D-Fructose 6-phosphate (R00772, EC 5.3.1.8). Catalysed by mannose-6-phosphate isomerase: ABB07_22815.
(2) D-Mannose 6-phosphate <=> D-Mannose 1-phosphate (R01818, EC 5.4.2.8). Catalysed by phosphomannomutase: ABB07_14365, manB (ABB07_22805); mannose-1-phosphate guanylyltransferase / phosphomannomutase: ABB07_31910.
(3) D-Mannose 1-phosphate => GDP-mannose. GTP + D-Mannose 1-phosphate <=> Diphosphate + GDP-mannose (R00885, EC 2.7.7.13). Catalysed by mannose-1-phosphate guanylyltransferase: ABB07_15400, ABB07_22750; mannose-1-phosphate guanylyltransferase / phosphomannomutase: ABB07_31910.

Further reactions
* D-Fructose => D-Fructose 6-phosphate. ATP + D-Fructose <=> ADP + D-Fructose 6-phosphate (R00760, EC 2.7.1.4). Catalysed by fructokinase: ABB07_28675.
* D-Fructose 6-phosphate => D-Fructose 1,6-bisphosphate. ATP + D-Fructose 6-phosphate <=> ADP + D-Fructose 1,6-bisphosphate (R00756, EC 2.7.1.11). Catalysed by ATP-dependent phosphofructokinase / diphosphate-dependent phosphofructokinase: ABB07_12035, ABB07_27755, ABB07_32725.
* D-Fructose 1,6-bisphosphate => D-Fructose 6-phosphate. D-Fructose 1,6-bisphosphate + H2O <=> D-Fructose 6-phosphate + Orthophosphate (R00762, EC 3.1.3.11). Catalysed by fructose-1,6-bisphosphatase II: ABB07_13810.
* D-Fructose 6-phosphate <=> D-Fructose 1,6-bisphosphate. Diphosphate + D-Fructose 6-phosphate <=> Orthophosphate + D-Fructose 1,6-bisphosphate (R00764, EC 2.7.1.90). Catalysed by ATP-dependent phosphofructokinase / diphosphate-dependent phosphofructokinase: ABB07_12035, ABB07_27755, ABB07_32725.
* D-Fructose 1,6-bisphosphate <=> D-Glyceraldehyde 3-phosphate. D-Fructose 1,6-bisphosphate <=> Glycerone phosphate + D-Glyceraldehyde 3-phosphate (R01068, EC 4.1.2.13). Catalysed by fructose-bisphosphate aldolase, class II: ABB07_17925, ABB07_33545.
* D-Glyceraldehyde 3-phosphate <=> Glycerone phosphate (R01015, EC 5.3.1.1). Catalysed by triosephosphate isomerase (TIM): ABB07_28735.
* D-Fructose 1-phosphate <=> Glycerone phosphate + D-Glyceraldehyde (R02568, EC 4.1.2.13). Catalysed by fructose-bisphosphate aldolase, class II: ABB07_17925, ABB07_33545.
* D-Fructose 1-phosphate => D-Fructose 1,6-bisphosphate. ATP + D-Fructose 1-phosphate <=> ADP + D-Fructose 1,6-bisphosphate (R13203, EC 2.7.1.56). Catalysed by 1-phosphofructokinase: ABB07_21860.
* D-Fructose => D-Fructose 1-phosphate. Protein N(pi)-phospho-L-histidine + D-Fructose <=> Protein histidine + D-Fructose 1-phosphate (R03232, EC 2.7.1.202). Catalysed by fructose PTS system EIIBC or EIIC component: ABB07_21865.
* D-Mannose => D-Mannose 6-phosphate. Protein N(pi)-phospho-L-histidine + D-Mannose <=> Protein histidine + D-Mannose 6-phosphate (R02630, EC 2.7.1.191). Catalysed by mannose PTS system EIIBCA component: ABB07_22830.
* L-Rhamnose <=> L-Rhamnulose (R02437, EC 5.3.1.14). Catalysed by L-rhamnose isomerase / sugar isomerase: ABB07_03405.
* L-Rhamnulose => L-Rhamnulose 1-phosphate. ATP + L-Rhamnulose <=> ADP + L-Rhamnulose 1-phosphate (R03014, EC 2.7.1.5). Catalysed by rhamnulokinase: ABB07_03415.
* alpha-D-Glucose <=> D-Fructose (R00878, EC 5.3.1.5). Catalysed by xylose isomerase: ABB07_32895.
* D-Sorbitol => alpha-D-Glucose. D-Sorbitol + Oxygen <=> alpha-D-Glucose + Hydrogen peroxide (R11620, EC 1.1.3.41). Catalysed by alditol oxidase: ABB07_07695.
* L-Fuculose 1-phosphate => (S)-Lactaldehyde + Glycerone phosphate. L-Fuculose 1-phosphate <=> Glycerone phosphate + (S)-Lactaldehyde (R02262, EC 4.1.2.17). Catalysed by L-fuculose-phosphate aldolase: ABB07_29290.
* D-Allose 6-phosphate <=> D-Allulose 6-phosphate (R09030, EC 5.3.1.6). Catalysed by ribose 5-phosphate isomerase B: ABB07_25035, ABB07_34465.
* L-Fucose => L-Fucono-1,5-lactone. L-Fucose + NAD+ <=> L-Fucono-1,5-lactone + NADH + H+ (R08926, EC 1.1.1.122). Catalysed by D-threo-aldose 1-dehydrogenase: ABB07_03925.
* L-Fucono-1,5-lactone => L-Fuconate. L-Fucono-1,5-lactone + H2O <=> L-Fuconate (R10689, EC 3.1.1.120). Catalysed by L-fucono-1,5-lactonase: ABB07_03915.
* L-Fuconate => 2-Dehydro-3-deoxy-L-fuconate. L-Fuconate <=> 2-Dehydro-3-deoxy-L-fuconate + H2O (R03688, EC 4.2.1.68). Catalysed by L-fuconate dehydratase: ABB07_03935.
* D-Mannitol 1-phosphate <=> Mannitol. D-Mannitol 1-phosphate + H2O <=> Mannitol + Orthophosphate (R02167, EC 3.1.3.22). Catalysed by mannitol-1-/sugar-/sorbitol-6-phosphatase: ABB07_26570, ABB07_30940.

Modules complete in this genome
* GDP-Man biosynthesis, Fru-6P => GDP-Man (M01000)
